Pathway: Nicotinate and nicotinamide metabolism - Pseudoduganella flava
KEGG pathway mfla00760
Organism: Pseudoduganella flava (Prokaryotes > Bacteria > Betaproteobacteria > Pseudoduganella)
Projected from a reference pathway through KEGG orthologs, so not all of it need apply to this organism.
Class: Metabolism > Metabolism of cofactors and vitamins

## NAD biosynthesis, aspartate => quinolinate => NAD (module M00115, complete in this genome)
Step 1: L-Aspartate => Iminoaspartate. L-Aspartate + Oxygen <=> Iminoaspartate + Hydrogen peroxide (R00481, EC 1.4.3.16). Catalysed by L-aspartate oxidase: nadB (GO485_01275).
Step 2: Iminoaspartate => Quinolinate. Quinolinate + 2 H2O + Orthophosphate <=> Iminoaspartate + Glycerone phosphate (R04292, EC 2.5.1.72). Catalysed by quinolinate synthase: nadA (GO485_00655).
Step 3: Quinolinate => Nicotinate D-ribonucleotide. Nicotinate D-ribonucleotide + Diphosphate + CO2 <=> Quinolinate + 5-Phospho-alpha-D-ribose 1-diphosphate (R03348, EC 2.4.2.19). Catalysed by nicotinate-nucleotide pyrophosphorylase (carboxylating): GO485_00660.
Step 4: Nicotinate D-ribonucleotide <=> Deamino-NAD+. ATP + Nicotinate D-ribonucleotide <=> Diphosphate + Deamino-NAD+ (R03005, EC 2.7.7.18). Catalysed by nicotinate-nucleotide adenylyltransferase: nadD (GO485_10880).
Step 5: Deamino-NAD+ => NAD+. ATP + Deamino-NAD+ + L-Glutamine + H2O <=> AMP + Diphosphate + NAD+ + L-Glutamate (R00257, EC 6.3.5.1). Catalysed by NAD+ synthase (glutamine-hydrolysing): GO485_25630.

## Further reactions
* Nicotinate => 6-Hydroxynicotinate. Nicotinate + H2O + 2 Ferricytochrome <=> 6-Hydroxynicotinate + 2 Ferrocytochrome + 2 H+ (R09473, EC 1.17.2.1). Catalysed by nicotinate dehydrogenase subunit A: GO485_02600; nicotinate dehydrogenase subunit B: GO485_02605.
* Succinate semialdehyde => Succinate. Succinate semialdehyde + NAD+ + H2O <=> Succinate + NADH + H+ (R00713, EC 1.2.1.16). Catalysed by succinate-semialdehyde dehydrogenase / glutarate-semialdehyde dehydrogenase: gabD (GO485_16330).
* Succinate semialdehyde => Succinate. Succinate semialdehyde + NADP+ + H2O <=> Succinate + NADPH + H+ (R00714, EC 1.2.1.16, 1.2.1.79). Catalysed by succinate-semialdehyde dehydrogenase / glutarate-semialdehyde dehydrogenase: gabD.
* Nicotinate D-ribonucleotide <=> Nicotinate. Nicotinate D-ribonucleotide + Diphosphate + ADP + Orthophosphate <=> Nicotinate + 5-Phospho-alpha-D-ribose 1-diphosphate + ATP + H2O + H+ (R01724, EC 6.3.4.21). Catalysed by nicotinate phosphoribosyltransferase: pncB (GO485_23165).
* Nicotinate D-ribonucleotide => Nicotinate D-ribonucleoside. Nicotinate D-ribonucleotide + H2O <=> Nicotinate D-ribonucleoside + Orthophosphate (R03346, EC 3.1.3.5). Catalysed by 5'-nucleotidase: GO485_21290; 5'/3'-nucleotidase: surE (GO485_07825).
* Nicotinate D-ribonucleoside <=> Nicotinate. Nicotinate D-ribonucleoside + Orthophosphate <=> Nicotinate + alpha-D-Ribose 1-phosphate + H+ (R02295, EC 2.4.2.1). Catalysed by purine-nucleoside phosphorylase: xapA (GO485_21445).
* Deamino-NAD+ => Nicotinate D-ribonucleotide. Deamino-NAD+ + H2O <=> AMP + Nicotinate D-ribonucleotide (R03004, EC 3.6.1.22). Catalysed by NAD+ diphosphatase: nudC (GO485_14645).
* Nicotinamide => Nicotinate. Nicotinamide + H2O <=> Nicotinate + Ammonia (R01268, EC 3.5.1.19). Catalysed by nicotinamidase/pyrazinamidase: GO485_23160.
* NAD+ => Nicotinamide D-ribonucleotide. NAD+ + H2O <=> AMP + Nicotinamide D-ribonucleotide (R00103, EC 3.6.1.22). Catalysed by NAD+ diphosphatase: nudC.
* Nicotinamide D-ribonucleotide <=> NAD+. ATP + Nicotinamide D-ribonucleotide <=> Diphosphate + NAD+ (R00137, EC 2.7.7.18). Catalysed by nicotinate-nucleotide adenylyltransferase: nadD.
* NAD+ => NADP+. ATP + NAD+ <=> ADP + NADP+ (R00104, EC 2.7.1.23). Catalysed by NAD+ kinase: GO485_13245.
* NAD+ <=> NADP+. NADPH + NAD+ + H+ <=> NADP+ + NADH + H+ (R13176, EC 7.1.1.1). Catalysed by proton-translocating NAD(P)+ transhydrogenase subunit alpha: GO485_13685, GO485_13690; proton-translocating NAD(P)+ transhydrogenase subunit beta: GO485_13680.
* Nicotinamide D-ribonucleotide => Nicotinamide-beta-riboside. Nicotinamide D-ribonucleotide + H2O <=> Nicotinamide-beta-riboside + Orthophosphate (R02323, EC 3.1.3.5). Catalysed by 5'-nucleotidase: GO485_21290; 5'/3'-nucleotidase: surE.
* Nicotinamide-beta-riboside <=> Nicotinamide. Nicotinamide-beta-riboside + Orthophosphate <=> Nicotinamide + alpha-D-Ribose 1-phosphate (R02294, EC 2.4.2.1). Catalysed by purine-nucleoside phosphorylase: xapA.

## Modules complete in this genome
* NAD biosynthesis, aspartate => quinolinate => NAD (M00115)
